One subsystem of panAsp_v1 (panAsp-GEM), a genome-scale metabolic model of Aspergillus oryzae: 6 reactions and 2 genes.

1. daidzein 7-O-glucoside glucohydrolase, EC 3.2.1.21
   H2O + Daidzin ⇌ beta-D-glucose + Daidzein  (cytoplasm)
   Genes: cluster_1047
   Note: Added from OtherAsp via addRxnsAndMets()

2. quercetin 3-O-glucoside glucohydrolase, EC 3.2.1.21
   H2O + Isoquercitrin ⇌ beta-D-glucose + Quercetin  (cytoplasm)
   Genes: cluster_1047
   Note: Added from OtherAsp via addRxnsAndMets()

3. naringenin 7-O-beta-D-glucoside glucohydrolase, EC 3.2.1.21
   H2O + Naringenin 7-O-beta-D-glucoside ⇌ beta-D-glucose + naringenin  (cytoplasm)
   Genes: cluster_1047
   Note: Added from OtherAsp via addRxnsAndMets()

4. genistein 7-O-beta-D-glucoside glucohydrolase, EC 3.2.1.21
   H2O + Genistin → beta-D-glucose + Genistein  (cytoplasm)
   Genes: cluster_1047
   Note: Added from OtherAsp via addRxnsAndMets()

5. rutin rhamnohydrolase, EC 3.2.1.40
   H2O + Rutin ⇌ beta-L-Rhamnose + Isoquercitrin  (peroxisome)
   Genes: cluster_906
   Note: Added from OtherAsp via addRxnsAndMets()

6. naringin rhamnohydrolase, EC 3.2.1.40
   H2O + Naringin ⇌ beta-L-Rhamnose + Naringenin 7-O-beta-D-glucoside  (peroxisome)
   Genes: cluster_906
   Note: Added from OtherAsp via addRxnsAndMets()

Genes: cluster_1047, cluster_906

Subsystem: Degradation of flavonoids